Pathway: Valine, leucine and isoleucine biosynthesis - Sulfuriferula plumbiphila
KEGG pathway splb00290
Organism: Sulfuriferula plumbiphila (Prokaryotes > Bacteria > Betaproteobacteria > Sulfuriferula)
Genes are placed on KEGG's reference pathway by orthology. The organism may not use every step.
Class: Metabolism > Amino acid metabolism

[Valine/isoleucine biosynthesis, pyruvate => valine / 2-oxobutanoate => isoleucine (module M00019, complete in this genome)]
1) Pyruvate => (S)-2-Acetolactate. (S)-2-Acetolactate + CO2 <=> 2 Pyruvate (R00226, EC 2.2.1.6). Catalysed by acetolactate synthase I/II/III large subunit: ilvB (SFPGR_29170); acetolactate synthase I/III small subunit: ilvH (SFPGR_29160).
2) (S)-2-Acetolactate <=> 3-Hydroxy-3-methyl-2-oxobutanoic acid (R05071, EC 1.1.1.86). Catalysed by ketol-acid reductoisomerase: ilvC (SFPGR_29150).
3) 3-Hydroxy-3-methyl-2-oxobutanoic acid <=> (R)-2,3-Dihydroxy-3-methylbutanoate. (R)-2,3-Dihydroxy-3-methylbutanoate + NADP+ <=> 3-Hydroxy-3-methyl-2-oxobutanoic acid + NADPH + H+ (R04440, EC 1.1.1.86). Catalysed by ketol-acid reductoisomerase: ilvC.
* Alternative to steps 2-3: (S)-2-Acetolactate => (R)-2,3-Dihydroxy-3-methylbutanoate. (R)-2,3-Dihydroxy-3-methylbutanoate + NADP+ <=> (S)-2-Acetolactate + NADPH + H+ (R04439, EC 1.1.1.86). Catalysed by ketol-acid reductoisomerase: ilvC.
4) (R)-2,3-Dihydroxy-3-methylbutanoate => 3-Methyl-2-oxobutanoic acid. (R)-2,3-Dihydroxy-3-methylbutanoate <=> 3-Methyl-2-oxobutanoic acid + H2O (R04441, EC 4.2.1.9). Catalysed by dihydroxy-acid dehydratase: ilvD (SFPGR_33080).
5) 3-Methyl-2-oxobutanoic acid => L-Valine. L-Valine + 2-Oxoglutarate <=> 3-Methyl-2-oxobutanoic acid + L-Glutamate (R01214, EC 2.6.1.42). Catalysed by branched-chain amino acid aminotransferase: ilvE (SFPGR_27180).
6) New starting compound: 2-Oxobutanoate => (S)-2-Aceto-2-hydroxybutanoate. Pyruvate + 2-Oxobutanoate <=> (S)-2-Aceto-2-hydroxybutanoate + CO2 (R08648, EC 2.2.1.6). Catalysed by acetolactate synthase I/II/III large subunit: ilvB; acetolactate synthase I/III small subunit: ilvH.
7) (S)-2-Aceto-2-hydroxybutanoate <=> (R)-3-Hydroxy-3-methyl-2-oxopentanoate (R05069, EC 1.1.1.86). Catalysed by ketol-acid reductoisomerase: ilvC.
8) (R)-3-Hydroxy-3-methyl-2-oxopentanoate <=> (R)-2,3-Dihydroxy-3-methylpentanoate. (R)-2,3-Dihydroxy-3-methylpentanoate + NADP+ <=> (R)-3-Hydroxy-3-methyl-2-oxopentanoate + NADPH + H+ (R05068, EC 1.1.1.86). Catalysed by ketol-acid reductoisomerase: ilvC.
9) (R)-2,3-Dihydroxy-3-methylpentanoate => (S)-3-Methyl-2-oxopentanoic acid. (R)-2,3-Dihydroxy-3-methylpentanoate <=> (S)-3-Methyl-2-oxopentanoic acid + H2O (R05070, EC 4.2.1.9). Catalysed by dihydroxy-acid dehydratase: ilvD.
10) (S)-3-Methyl-2-oxopentanoic acid => L-Isoleucine. L-Isoleucine + 2-Oxoglutarate <=> (S)-3-Methyl-2-oxopentanoic acid + L-Glutamate (R02199, EC 2.6.1.42). Catalysed by branched-chain amino acid aminotransferase: ilvE.

[Leucine biosynthesis, 2-oxoisovalerate => 2-oxoisocaproate (module M00432, complete in this genome)]
1) 3-Methyl-2-oxobutanoic acid + Acetyl-CoA => alpha-Isopropylmalate. alpha-Isopropylmalate + CoA <=> Acetyl-CoA + 3-Methyl-2-oxobutanoic acid + H2O (R01213, EC 2.3.3.13). Catalysed by 2-isopropylmalate synthase: leuA (SFPGR_29120), leuA-2 (SFPGR_08610).
2) alpha-Isopropylmalate <=> (2R,3S)-3-Isopropylmalate. alpha-Isopropylmalate <=> 2-Isopropylmaleate + H2O (R03968, EC 4.2.1.33). Catalysed by 3-isopropylmalate/(R)-2-methylmalate dehydratase large subunit: leuC (SFPGR_10560); 3-isopropylmalate/(R)-2-methylmalate dehydratase small subunit: leuD (SFPGR_10580). Then: (2R,3S)-3-Isopropylmalate <=> 2-Isopropylmaleate + H2O (R04001, EC 4.2.1.33). Catalysed by 3-isopropylmalate/(R)-2-methylmalate dehydratase large subunit: leuC; 3-isopropylmalate/(R)-2-methylmalate dehydratase small subunit: leuD.
3) (2R,3S)-3-Isopropylmalate => 4-Methyl-2-oxopentanoate. (2R,3S)-3-Isopropylmalate + NAD+ <=> (2S)-2-Isopropyl-3-oxosuccinate + NADH + H+ (R04426, EC 1.1.1.85). Catalysed by 3-isopropylmalate dehydrogenase: leuB (SFPGR_10590). Then: 4-Methyl-2-oxopentanoate + CO2 <=> (2S)-2-Isopropyl-3-oxosuccinate (R01652). Non-enzymatic.

[Isoleucine biosynthesis, pyruvate => 2-oxobutanoate (module M00535, partly present)]
1) Pyruvate => (R)-2-Methylmalate. Reaction R07399. No gene is listed for this step.
2) (R)-2-Methylmalate => 2-Methylmaleate. (R)-2-Methylmalate <=> 2-Methylmaleate + H2O (R03896, EC 4.2.1.35). Catalysed by 3-isopropylmalate/(R)-2-methylmalate dehydratase large subunit: leuC; 3-isopropylmalate/(R)-2-methylmalate dehydratase small subunit: leuD.
3) 2-Methylmaleate => D-erythro-3-Methylmalate. 2-Methylmaleate + H2O <=> D-erythro-3-Methylmalate (R03898, EC 4.2.1.35). Catalysed by 3-isopropylmalate/(R)-2-methylmalate dehydratase large subunit: leuC; 3-isopropylmalate/(R)-2-methylmalate dehydratase small subunit: leuD.
4) D-erythro-3-Methylmalate => 2-Oxobutanoate. 2-Oxobutanoate + CO2 + NADH + H+ <=> D-erythro-3-Methylmalate + NAD+ (R00994, EC 1.1.1.85). Catalysed by 3-isopropylmalate dehydrogenase: leuB.

[Further reactions]
* L-Threonine => 2-Oxobutanoate. L-Threonine <=> 2-Oxobutanoate + Ammonia (R00996, EC 4.3.1.19). Catalysed by threonine dehydratase: ilvA (SFPGR_06780).
* 3-Methyl-2-oxobutanoic acid <=> L-Valine. L-Valine + Pyruvate <=> 3-Methyl-2-oxobutanoic acid + L-Alanine (R01215, EC 2.6.1.66). Catalysed by alanine-synthesizing transaminase: SFPGR_16680.
* L-Leucine <=> 4-Methyl-2-oxopentanoate. L-Leucine + 2-Oxoglutarate <=> 4-Methyl-2-oxopentanoate + L-Glutamate (R01090, EC 2.6.1.42). Catalysed by branched-chain amino acid aminotransferase: ilvE.

[Modules complete in this genome]
* Valine/isoleucine biosynthesis, pyruvate => valine / 2-oxobutanoate => isoleucine (M00019)
* Isoleucine biosynthesis, threonine => 2-oxobutanoate => isoleucine (M00570)
* Leucine biosynthesis, 2-oxoisovalerate => 2-oxoisocaproate (M00432)
